Isopentenyl diphosphate biosynthesis via mevalonate pathway in Corchorus olitorius

Class: Isoprenoid biosynthesis. Proteins placed by automatic annotation (unreviewed entries).

Other members. Genes: COLO4_16925 (A0A1R3JEZ5), COLO4_16918 (A0A1R3JF50)
